Hexose metabolism in Methylobacterium pseudosasicola

Class: Carbohydrate metabolism. Proteins placed by automatic annotation (unreviewed entries).

Member: aldose 1-epimerase (EC 5.1.3.3). Genes: SAMN05192568_102389 (A0A1I4P731), SAMN05192568_103937 (A0A1I4S2U8)
  alpha-D-glucose = beta-D-glucose [RHEA:10264]
